Organism: Streptomyces xiamenensis. Proteins placed by automatic annotation (unreviewed entries).

Other members. Genes: SXIM_19930 (A0A0F7FSQ8)

Pathway: glycosylphosphatidylinositol-anchor biosynthesis (glycolipid biosynthesis) in Streptomyces xiamenensis.
